Organism: Actinopolyspora alba. Proteins placed by automatic annotation (unreviewed entries).

Sub-pathway: pyridoxal 5'-phosphate from pyridoxine 5'-phosphate
Step 1 of 1: pyridoxal 5'-phosphate synthase (EC 1.4.3.5). Genes: pdxH (SAMN04487819_10896, A0A1I1Y0Z4)
  pyridoxine 5'-phosphate + O2 = pyridoxal 5'-phosphate + H2O2 [RHEA:15149]
  pyridoxamine 5'-phosphate + O2 + H2O = pyridoxal 5'-phosphate + H2O2 + NH4(+) [RHEA:15817]

Pathway: pyridoxal 5'-phosphate salvage (cofactor metabolism) in Actinopolyspora alba.
